A KEGG organism pathway
Organism: Halarcobacter anaerophilus (Prokaryotes > Bacteria > Campylobacterota > Halarcobacter)
The steps and any description are KEGG's general ones. This genome's genes are matched to them by orthology.

## Reaction sequence 1 (genes listed for only part of it)
1. Pyruvate => (R)-2-Methylmalate. Reaction R07399. No gene is listed for this step.
2. (R)-2-Methylmalate <=> 2-Methylmaleate. (R)-2-Methylmalate <=> 2-Methylmaleate + H2O (R03896, EC 4.2.1.35). Catalysed by 3-isopropylmalate/(R)-2-methylmalate dehydratase large subunit: leuC (AANAER_0287); 3-isopropylmalate/(R)-2-methylmalate dehydratase small subunit: leuD (AANAER_1161).
3. 2-Methylmaleate <=> D-erythro-3-Methylmalate. 2-Methylmaleate + H2O <=> D-erythro-3-Methylmalate (R03898, EC 4.2.1.35). Catalysed by 3-isopropylmalate/(R)-2-methylmalate dehydratase large subunit: leuC; 3-isopropylmalate/(R)-2-methylmalate dehydratase small subunit: leuD.
4. D-erythro-3-Methylmalate <=> 2-Oxobutanoate. 2-Oxobutanoate + CO2 + NADH + H+ <=> D-erythro-3-Methylmalate + NAD+ (R00994, EC 1.1.1.85). Catalysed by 3-isopropylmalate dehydrogenase: leuB (AANAER_1162).

## Further reactions
* Pyruvate => (S)-2-Acetolactate. (S)-2-Acetolactate + CO2 <=> 2 Pyruvate (R00226, EC 2.2.1.6). Catalysed by acetolactate synthase I/II/III large subunit: ilvI (AANAER_1595), als (AANAER_2548), AANAER_2785; acetolactate synthase I/III small subunit: ilvH (AANAER_1594).
* L-erythro-3-Methylmalyl-CoA <=> 2-Methylfumaryl-CoA. L-erythro-3-Methylmalyl-CoA <=> 2-Methylfumaryl-CoA + H2O (R05076, EC 4.2.1.148). Catalysed by 2-methylfumaryl-CoA hydratase: AANAER_1375.
* Itaconate <=> Itaconyl-CoA. ATP + Itaconate + CoA <=> ADP + Orthophosphate + Itaconyl-CoA (R02404, EC 6.2.1.5). Catalysed by succinyl-CoA synthetase alpha subunit: sucD (AANAER_2551); succinyl-CoA synthetase beta subunit: sucC (AANAER_2550).

Name of this pathway: C5-Branched dibasic acid metabolism - Halarcobacter anaerophilus
KEGG pathway aana00660
Class: Metabolism > Carbohydrate metabolism
